L-valine biosynthesis in Tuber borchii

Class: Amino-acid biosynthesis. Proteins placed by automatic annotation (unreviewed entries).

Sub-pathway: L-valine from pyruvate
Step 1 of 4: acetolactate synthase (EC 2.2.1.6). Genes: B9Z19DRAFT_1129706 (A0A2T6ZM07)
  2 pyruvate + H(+) = (2S)-2-acetolactate + CO2 [RHEA:25249]
Step 2 of 4: ketol-acid reductoisomerase (NADP(+)) (EC 1.1.1.86); ketol-acid reductoisomerase [NAD(P)(+)] (EC 1.1.1.383). Genes: B9Z19DRAFT_1054918 (A0A2T6ZHN0)
  (2R)-2,3-dihydroxy-3-methylbutanoate + NADP(+) = (2S)-2-acetolactate + NADPH + H(+) [RHEA:22068]
  (2R,3R)-2,3-dihydroxy-3-methylpentanoate + NADP(+) = (S)-2-ethyl-2-hydroxy-3-oxobutanoate + NADPH + H(+) [RHEA:13493]
Step 3 of 4: dihydroxy-acid dehydratase (EC 4.2.1.9). Genes: B9Z19DRAFT_1008875 (A0A2T6ZB10)
  (2R)-2,3-dihydroxy-3-methylbutanoate = 3-methyl-2-oxobutanoate + H2O [RHEA:24809]
  (2R,3R)-2,3-dihydroxy-3-methylpentanoate = (S)-3-methyl-2-oxopentanoate + H2O [RHEA:27694]

Not placed at a step:
Other members. Genes: B9Z19DRAFT_993512 (A0A2T6ZJR0)
